IAA biosynthesis II

Organism: Oryza sativa Indica Group
Source: Plant Reactome R-OSI-1119580; GO: indoleacetic acid conjugate metabolic process (GO:0033473)

Inferred computationally, by protein orthology, from the curated rice pathway; names of forms and residue numbers follow that pathway's proteins.

Part of: Hormone signaling, transport, and metabolism

Steps (the source gives no order):

1. indole-3-acetyl-ala+H2O->indole-3-acetate+L-alanine
Reaction: indole-3-acetyl-ala + H2O -> IAA + L-Ala
Location: cytosol
Enzyme or catalyst: IAA-amino acid hydrolase, hydrolase activity, acting on carbon-nitrogen (but not peptide) bonds, in linear amides (EC 3.5.1)
Where:
  indole-3-acetyl-ala = N-(indole-3-acetyl)-L-alanine
  IAA = indole-3-acetic acid
  L-Ala = L-alanine zwitterion
  IAA-amino acid hydrolase = any of ILL1, BGIOSGA013895, BGIOSGA016775, BGIOSGA020633, BGIOSGA024526, BGIOSGA024525

2. indole-3-acetyl-leu+H2O->indole-3-acetate+L-leucine
Reaction: indole-3-acetyl-leu + H2O -> L-Leu + IAA
Location: cytosol
Where:
  indole-3-acetyl-leu = N-(indole-3-acetyl)-L-leucine
  L-Leu = L-leucine zwitterion

Genes (6): BGIOSGA013895, BGIOSGA016775, BGIOSGA020633, BGIOSGA024525, BGIOSGA024526, ILL1